Pathway: Other glycan degradation - Pediococcus pentosaceus ATCC 25745
KEGG pathway ppe00511
Organism: Pediococcus pentosaceus ATCC 25745 (Prokaryotes > Bacteria > Bacilli > Pediococcus)
Projected from a reference pathway through KEGG orthologs, so not all of it need apply to this organism.
Class: Metabolism > Glycan biosynthesis and metabolism

## Genes
- PEPE_0204: Beta-galactosidase [K01190; EC 3.2.1.23]
- PEPE_0205: Beta-galactosidase [K01190; EC 3.2.1.23]
